Methionine and cysteine metabolism in Citrobacter freundii FDAARGOS 73
Subsystem of AGORA2 Citrobacter freundii FDAARGOS 73, a genome-scale metabolic model of Citrobacter freundii FDAARGOS 73, version 2.01. It holds 22 reactions and 21 genes.

reaction | equation | compartment | EC | gene rule | PMID
HSST: homoserine O-succinyltransferase | L-homoserine + Succinyl-CoA -> CoA + O-Succinyl-L-homoserine | cytosol | 2.3.1.46 | Citrobacter_freundii_FDAARGOS_73__.RAST.CDS.4577 | -
SHSL1r: O-succinylhomoserine lyase reversible | L-cysteine + O-Succinyl-L-homoserine <-> L-cystathionine + H+ + Succinate | cytosol | 4.2.99.9 | Citrobacter_freundii_FDAARGOS_73__.RAST.CDS.4514 | -
CYSTGL: Cystathionine G-Lyase | L-cystathionine + H2O -> 2-Oxobutanoate + L-cysteine + Ammonium | cytosol | 4.4.1.1 | Citrobacter_freundii_FDAARGOS_73__.RAST.CDS.5300 | -
SHSL4r: O-succinylhomoserine lyase (elimination), reversible | H2O + O-Succinyl-L-homoserine <-> 2-Oxobutanoate + H+ + Ammonium + Succinate | cytosol | 4.2.99.9 | Citrobacter_freundii_FDAARGOS_73__.RAST.CDS.4514 | -
CYSDS: Cysteine Desulfhydrase | L-cysteine + H2O -> Hydrogen sulfide + Ammonium + Pyruvate | cytosol | 4.4.1.1 | Citrobacter_freundii_FDAARGOS_73__.RAST.CDS.5300 or (Citrobacter_freundii_FDAARGOS_73__.RAST.CDS.3565 or Citrobacter_freundii_FDAARGOS_73__.RAST.CDS.36) | -
CYSS: cysteine synthase | O-Acetyl-L-serine + Hydrogen sulfide -> Acetate + L-cysteine + H+ | cytosol | 2.5.1.47 | Citrobacter_freundii_FDAARGOS_73__.RAST.CDS.2694 or Citrobacter_freundii_FDAARGOS_73__.RAST.CDS.2703 | -
CYSS3r: cysteine synthase (Thiosulfate) | O-Acetyl-L-serine + Reduced thioredoxin + thiosulfate(2-) <-> Acetate + L-cysteine + H+ + Sulfite + Oxidized thioredoxin | cytosol | 2.5.1.47 | Citrobacter_freundii_FDAARGOS_73__.RAST.CDS.2694 | -
METB1: O-Acetyl-L-homoserine succinate-lyase (adding cysteine) | O-Acetyl-L-homoserine + L-cysteine -> Acetate + L-cystathionine + H+ | cytosol | 2.5.1.48 | Citrobacter_freundii_FDAARGOS_73__.RAST.CDS.4514 | -
CYSTL: cystathionine b-lyase | L-cystathionine + H2O -> L-homocysteine + Ammonium + Pyruvate | cytosol | 4.4.1.8 | Citrobacter_freundii_FDAARGOS_73__.RAST.CDS.36 or Citrobacter_freundii_FDAARGOS_73__.RAST.CDS.3565 | -
HCYSMT: homocysteine S-methyltransferase | S-Adenosyl-L-methionine + L-homocysteine -> S-Adenosyl-L-homocysteine + H+ + L-methionine | cytosol | 2.1.1.10 | Citrobacter_freundii_FDAARGOS_73__.RAST.CDS.475 | -
5MTHCYST: Methyltransferase | 5 Methyltetrahydropteroyltri L glutamate + S-Adenosyl-L-homocysteine + H+ <-> S-Adenosyl-L-methionine + Tetrahydropteroyltri L glutamate | cytosol | 2.1.1.- | Citrobacter_freundii_FDAARGOS_73__.RAST.CDS.4394 | -
AHCYSNS_r: S-adenosylhomocysteine nucleosidase reversible | S-Adenosyl-L-homocysteine + H2O <-> Adenine + S-Ribosyl-L-homocysteine | cytosol | 3.2.2.9 | Citrobacter_freundii_FDAARGOS_73__.RAST.CDS.256 and Citrobacter_freundii_FDAARGOS_73__.RAST.CDS.256 | -
RHCCE: S-ribosylhomocysteine cleavage enzyme | S-Ribosyl-L-homocysteine -> 4,5-dihydroxy-2,3-pentanedione + L-homocysteine | cytosol | 4.4.1.21 | Citrobacter_freundii_FDAARGOS_73__.RAST.CDS.3057 | -
HCYSMT2: Homocysteine Methyltransferase | L-homocysteine + S-Methyl-L-methionine -> H+ + 2 L-methionine | cytosol | 2.1.1.10 | Citrobacter_freundii_FDAARGOS_73__.RAST.CDS.475 | -
METAT: Methionine Adenosyltransferase | ATP + H2O + L-methionine -> S-Adenosyl-L-methionine + phosphate + Diphosphate | cytosol | 2.5.1.6 | Citrobacter_freundii_FDAARGOS_73__.RAST.CDS.3417 | -
METSOXR1r: L-methionine-S-oxide reductase, reversible | L-Methionine Sulfoxide + Reduced thioredoxin <-> H2O + L-methionine + Oxidized thioredoxin | cytosol | 1.8.4.13, 1.8.4.14 | Citrobacter_freundii_FDAARGOS_73__.RAST.CDS.4952 or Citrobacter_freundii_FDAARGOS_73__.RAST.CDS.4816 | -
METSr: 5-MethyltetrahydrofolateL-homocysteine S-methyltransferase | 5-Methyltetrahydrofolate + L-homocysteine <-> H+ + L-methionine + 5,6,7,8-Tetrahydrofolate | cytosol | 2.1.1.13 | Citrobacter_freundii_FDAARGOS_73__.RAST.CDS.4584 | -
MTHPTGHM: 5 methyltetrahydropteroyltriglutamate homocysteine S methyltransferase | 5 Methyltetrahydropteroyltri L glutamate + L-homocysteine -> L-methionine + Tetrahydropteroyltri L glutamate | cytosol | 2.1.1.14 | Citrobacter_freundii_FDAARGOS_73__.RAST.CDS.4394 | -
RE3009C | Phosphoadenosine phosphosulfate + Reduced thioredoxin -> 2 H+ + adenosine 3,5-bismonophosphate(4-) + Sulfite + Oxidized thioredoxin | cytosol | - | Citrobacter_freundii_FDAARGOS_73__.RAST.CDS.3136 and unknown gene | -
SERATi: Serine acetyltransferase (EC 2.3.1.30) | Acetyl-CoA + L-serine -> O-Acetyl-L-serine + CoA | cytosol | 2.3.1.30 | Citrobacter_freundii_FDAARGOS_73__.RAST.CDS.4187 | -
UNK3: 2-keto-4-methylthiobutyrate transamination | 2-keto-4-methylthiobutyrate + L-glutamate -> 2-Oxoglutarate + L-methionine | cytosol | 2.6.1.5, 2.6.1.57 | Citrobacter_freundii_FDAARGOS_73__.RAST.CDS.720 | -
r0060: L-Serine Ammonia-Lyase Ec:4.3.1.17 | L-serine -> Ammonium + Pyruvate | cytosol | 4.3.1.17 | (Citrobacter_freundii_FDAARGOS_73__.RAST.CDS.3214 or Citrobacter_freundii_FDAARGOS_73__.RAST.CDS.3732 or Citrobacter_freundii_FDAARGOS_73__.RAST.CDS.1977) and (Citrobacter_freundii_FDAARGOS_73__.RAST.CDS.3214 or Citrobacter_freundii_FDAARGOS_73__.RAST.CDS.3732 or Citrobacter_freundii_FDAARGOS_73__.RAST.CDS.1977) | -